L-cysteine biosynthesis in Eubacterium ventriosum

Class: Amino-acid biosynthesis. Proteins placed by automatic annotation (unreviewed entries).

Sub-pathway: L-cysteine from L-serine
Step 1 of 2: serine O-acetyltransferase (EC 2.3.1.30). Genes: cysE (DW944_02565, A0A413RBS0)
  L-serine + acetyl-CoA = O-acetyl-L-serine + CoA [RHEA:24560]
Step 2 of 2: cysteine synthase (EC 2.5.1.47). Genes: cysK (DW944_08380, A0A413R7K1)
  O-acetyl-L-serine + hydrogen sulfide = L-cysteine + acetate [RHEA:14829]
